# Staphylococcus epidermidis NCCP 16828

Carbohydrate-active enzymes of this genome, by CAZy family (locus or protein name [GenBank protein]).
Taxonomy ID: 1282
Lineage: cellular organisms; Bacteria; Bacillati; Bacillota; Bacilli; Caryophanales; Staphylococcaceae; Staphylococcus
Glycoside Hydrolases (GH) in 11 proteins; GlycosylTransferases (GT) in 23 proteins; Carbohydrate Esterases (CE) in 2 proteins; Carbohydrate-Binding Modules (CBM) in 4 proteins

GH5 (1): F1614_12335 [QGY86785.1]
GH13 (1): F1614_01555 [QGY84809.1]
GH32 (1): F1614_11620 [QGY86613.1]
GH46 (1): F1614_12340 [QGY86786.1]
GH73 (4): F1614_00305 [QGY84571.1]; F1614_10360 [QGY86387.1]; F1614_08580 [QGY86064.1]; F1614_03715 [QGY85219.1]
GH170 (1): F1614_10320 [QGY86380.1]
GHnc (2): F1614_09075 [QGY86154.1]; F1614_11335 [QGY86565.1]
GT2 (5): F1614_05735 [QGY85576.1]; F1614_09935 [QGY86311.1]; F1614_08435 (PgaC) [QGY86038.1]; F1614_05415 [QGY85515.1]; F1614_09490 [QGY86766.1]
GT4 (7): F1614_07595 (GtfA) [QGY85885.1]; F1614_09495 (fragment) [QGY86229.1]; F1614_07175 [QGY85813.1]; F1614_01765 (BshA) [QGY84847.1]; F1614_09955 [QGY86315.1]; F1614_06135 [QGY85651.1]; F1614_08525 (GtfA) [QGY86054.1]
GT8 (2): F1614_08530 (GtfB) [QGY86055.1]; F1614_07600 (GtfB) [QGY85886.1]
GT26 (1): F1614_05755 [QGY85580.1]
GT28 (2): F1614_04150 [QGY85297.1]; F1614_01950 [QGY84881.1]
GT51 (3): F1614_00480 [QGY84603.1]; F1614_01805 [QGY84855.1]; F1614_12025 [QGY86689.1]
GT119 (2): F1614_03405 [QGY85159.1]; F1614_11390 [QGY86575.1]
GTnc (1): F1614_08720 [QGY86091.1]
CE4 (1): F1614_08425 (IcaB) [QGY86036.1]
CE9 (1): F1614_05435 (NagA) [QGY85519.1]
CBM50 (2): F1614_01665 (EbpS) [QGY84828.1]; F1614_05135 [QGY85466.1]
CBM50+CBM50 (1): F1614_05635 [QGY85558.1]
CBM50+CBM50+CBM50 (1): F1614_06760 (AaE) [QGY85746.1]